# Pentose and glucuronate interconversions - Altererythrobacter arenosus
KEGG pathway altc00040
Organism: Altererythrobacter arenosus (Prokaryotes > Bacteria > Alphaproteobacteria > Altererythrobacter)
Genes are placed on KEGG's reference pathway by orthology. The organism may not use every step.
Only part of this genome's gene assignments is listed here.
Class: Metabolism > Carbohydrate metabolism

Reactions:
D-Glucose 1-phosphate => UDP-glucose. UTP + D-Glucose 1-phosphate <=> Diphosphate + UDP-glucose (R00289, EC 2.7.7.9). Catalysed by UTP--glucose-1-phosphate uridylyltransferase: galU (P7228_05410).
D-Ribulose 5-phosphate <=> D-Xylulose 5-phosphate (R01529, EC 5.1.3.1). Catalysed by ribulose-phosphate 3-epimerase: rpe (P7228_05640).
